Glycerophospholipid metabolism - Labrus mixtus (cuckoo wrasse)
KEGG pathway lmix00564
Organism: Labrus mixtus (cuckoo wrasse) (Eukaryotes > Animals > Fishes > other Teleostei)
Derived from the reference map by orthology, which does not show that the pathway is active here.
Class: Metabolism > Lipid metabolism

[Phosphatidylcholine (PC) biosynthesis, choline => PC (module M00090, complete in this genome)]
1) Choline => Choline phosphate. ATP + Choline <=> ADP + Choline phosphate (R01021, EC 2.7.1.32). Catalysed by choline/ethanolamine kinase: chkb (132972325), chka (132973076).
2) Choline phosphate => CDP-choline. CTP + Choline phosphate <=> Diphosphate + CDP-choline (R01890, EC 2.7.7.15). Catalysed by choline-phosphate cytidylyltransferase: pcyt1aa (132978982), pcyt1bb (132987846), pcyt1ba (132994353).
3) CDP-choline => Phosphatidylcholine. CDP-choline + 1,2-Diacyl-sn-glycerol <=> CMP + Phosphatidylcholine (R01321, EC 2.7.8.2). Catalysed by diacylglycerol cholinephosphotransferase: chpt1 (132956654); choline/ethanolamine phosphotransferase: cept1b (132976954).

[Phosphatidylcholine (PC) biosynthesis, PE => PC (module M00091, complete in this genome)]
1) Phosphatidylethanolamine => Phosphatidyl-N-methylethanolamine. S-Adenosyl-L-methionine + Phosphatidylethanolamine <=> S-Adenosyl-L-homocysteine + Phosphatidyl-N-methylethanolamine (R02056, EC 2.1.1.17). Catalysed by phosphatidylethanolamine/phosphatidyl-N-methylethanolamine N-methyltransferase: pemt (132955780).
2) Phosphatidyl-N-methylethanolamine => Phosphatidyl-N-dimethylethanolamine. S-Adenosyl-L-methionine + Phosphatidyl-N-methylethanolamine <=> S-Adenosyl-L-homocysteine + Phosphatidyl-N-dimethylethanolamine (R03424, EC 2.1.1.71). Catalysed by phosphatidylethanolamine/phosphatidyl-N-methylethanolamine N-methyltransferase: pemt.
3) Phosphatidyl-N-dimethylethanolamine => Phosphatidylcholine. S-Adenosyl-L-methionine + Phosphatidyl-N-dimethylethanolamine <=> S-Adenosyl-L-homocysteine + Phosphatidylcholine (R01320, EC 2.1.1.71). Catalysed by phosphatidylethanolamine/phosphatidyl-N-methylethanolamine N-methyltransferase: pemt.

[Phosphatidylethanolamine (PE) biosynthesis, ethanolamine => PE (module M00092, complete in this genome)]
1) Ethanolamine => Ethanolamine phosphate. ATP + Ethanolamine <=> ADP + Ethanolamine phosphate (R01468, EC 2.7.1.82). Catalysed by ethanolamine kinase: etnk1 (132956577), 132972906, etnk2 (132977112); choline/ethanolamine kinase: chkb, chka.
2) Ethanolamine phosphate => CDP-ethanolamine. CTP + Ethanolamine phosphate <=> Diphosphate + CDP-ethanolamine (R02038, EC 2.7.7.14). Catalysed by ethanolamine-phosphate cytidylyltransferase: pcyt2 (132983929), 132995788.
3) CDP-ethanolamine => Phosphatidylethanolamine. CDP-ethanolamine + 1,2-Diacyl-sn-glycerol <=> CMP + Phosphatidylethanolamine (R02057, EC 2.7.8.1). Catalysed by ethanolaminephosphotransferase: selenoi (132985228); choline/ethanolamine phosphotransferase: cept1b.

[Phosphatidylethanolamine (PE) biosynthesis, PA => PS => PE (module M00093, partly present)]
1) Phosphatidate => CDP-diacylglycerol. CTP + Phosphatidate <=> Diphosphate + CDP-diacylglycerol (R01799, EC 2.7.7.41). Catalysed by phosphatidate cytidylyltransferase: cds2 (132973721), cds1 (132974733).
2) CDP-diacylglycerol => Phosphatidylserine. Reaction R01800. No gene is listed for this step.
3) Phosphatidylserine => Phosphatidylethanolamine. Phosphatidylserine <=> Phosphatidylethanolamine + CO2 (R02055, EC 4.1.1.65). Catalysed by phosphatidylserine decarboxylase: pisd (132992155).

[Further reactions]
  Choline => Acetylcholine. Acetyl-CoA + Choline <=> CoA + Acetylcholine (R01023, EC 2.3.1.6). Catalysed by choline O-acetyltransferase: 132955685, chata (132975354).
  Acetylcholine => Choline. Acetylcholine + H2O <=> Choline + Acetate (R01026, EC 3.1.1.7). Catalysed by acetylcholinesterase: 132956623, ache (132958181).
  Choline phosphate => Choline. Choline phosphate + H2O <=> Choline + Orthophosphate (R06871, EC 3.1.3.75). Catalysed by phosphoethanolamine/phosphocholine phosphatase: phospho1 (132954660), 132955414.
  Phosphatidylcholine => Phosphatidate. Phosphatidylcholine + H2O <=> Phosphatidate + Choline (R01310, EC 3.1.4.4). Catalysed by phospholipase D1/2: pld2 (132988873), pld1a (132993714), pld1b (132993958); phospholipase D3/4: pld3 (132980802), 132993660.
  Phosphatidate => 1,2-Diacyl-sn-glycerol. Phosphatidate + H2O <=> 1,2-Diacyl-sn-glycerol + Orthophosphate (R02239, EC 3.1.3.4). Catalysed by phospholipid phosphatase: ppap2d (132954684), plpp3 (132958781), plpp2b (132959940), 132974567, 132978924, 132985112, plpp1a (132991852), plpp2a (132992987); phosphatidate phosphatase LPIN: lpin1a (132976157), 132977500, lpin2 (132979330), lpin1b (132985098), 132994348; diacylglycerol diphosphate phosphatase / phosphatidate phosphatase: plpp5 (132974523), plpp4 (132975801).
  1,2-Diacyl-sn-glycerol => Phosphatidate. ATP + 1,2-Diacyl-sn-glycerol <=> ADP + Phosphatidate (R02240, EC 2.7.1.107). Catalysed by diacylglycerol kinase (ATP): dgki (132956138), si:dkey-172j4.3 (132958704), dgkza (132959620), dgkzb (132973013), dgkab (132977860), 132979980, dgke (132981232), 132982242, dgkb (132983494), dgkh (132986931), dgkg (132986966), dgkaa (132989936).
  Phosphatidylcholine => 1-Acyl-sn-glycero-3-phosphocholine. Phosphatidylcholine + H2O <=> 1-Acyl-sn-glycero-3-phosphocholine + Fatty acid (R01315, EC 3.1.1.4). Catalysed by secretory phospholipase A2: pla2g10 (132954473), pla2g1b (132973899), 132973902, 132974022, pla2g12b (132975150), proca1 (132979954), 132981632, pla2g12a (132990081), pla2g3 (132991814), 132992317; phospholipase B1, membrane-associated: 132984799, 132985136, 132992941, plb1 (132993560); cytosolic phospholipase A2: 132954035, 132954366, 132955461, 132968251, 132995778; calcium-independent phospholipase A2: pla2g6 (132987359); HRAS-like suppressor 3: plaat1l (132959362), 132982036, 132993391.
  1-Acyl-sn-glycero-3-phosphocholine => Phosphatidylcholine. Acyl-CoA + 1-Acyl-sn-glycero-3-phosphocholine <=> CoA + Phosphatidylcholine (R01318, EC 2.3.1.23). Catalysed by lysophosphatidylcholine acyltransferase / lyso-PAF acetyltransferase: lpcat2 (132974884), 132984250, lpcat1 (132991020); lysophospholipid acyltransferase: lpcat4 (132958296); lysophospholipid acyltransferase 5: lpcat3 (132983049).
  Phosphatidylcholine => 2-Acyl-sn-glycero-3-phosphocholine. Phosphatidylcholine + H2O <=> 2-Acyl-sn-glycero-3-phosphocholine + Fatty acid (R01316, EC 3.1.1.32). Catalysed by HRAS-like suppressor 3: plaat1l, 132982036, 132993391.
  Phosphatidylcholine => 1-Acyl-sn-glycero-3-phosphocholine. Phosphatidylcholine + Sterol <=> 1-Acyl-sn-glycero-3-phosphocholine + Steryl ester (R02114, EC 2.3.1.43). Catalysed by lecithin-cholesterol acyltransferase: lcat (132973068).
  1-Acyl-sn-glycero-3-phosphocholine => sn-Glycero-3-phosphocholine. 1-Acyl-sn-glycero-3-phosphocholine + H2O <=> sn-Glycero-3-phosphocholine + Fatty acid (R02746, EC 3.1.1.5). Catalysed by lysophospholipase I: lypla1 (132994122); lysophospholipase III: pla2g15 (132973062); phospholipase B1, membrane-associated: 132984799, 132985136, 132992941, plb1; lysophospholipid hydrolase: pnpla7b (132973783), pnpla7a (132992654), pnpla6 (132994118).
  sn-Glycero-3-phosphocholine => sn-Glycerol 3-phosphate + Choline. sn-Glycero-3-phosphocholine + H2O <=> Choline + sn-Glycerol 3-phosphate (R01030, EC 3.1.4.2). Catalysed by glycerophosphocholine phosphodiesterase GPCPD1: gpcpd1 (132985207); glycerophosphocholine phosphodiesterase: gdpd5b (132980012).
  sn-Glycerol 3-phosphate <=> Glycerone phosphate. sn-Glycerol 3-phosphate + NAD+ <=> Glycerone phosphate + NADH + H+ (R00842, EC 1.1.1.8). Catalysed by glycerol-3-phosphate dehydrogenase (NAD+): 132959658, 132978208, gpd1l (132983331), 132989772.
  Glycerone phosphate => Acylglycerone phosphate. Acyl-CoA + Glycerone phosphate <=> CoA + Acylglycerone phosphate (R01013, EC 2.3.1.42). Catalysed by glyceronephosphate O-acyltransferase: gnpat (132984725), gnpat2 (132985099).
  1-Acyl-sn-glycerol 3-phosphate => Phosphatidate. Phosphatidate + CoA <=> 1-Acyl-sn-glycerol 3-phosphate + Acyl-CoA (R02241, EC 2.3.1.51). Catalysed by lysophosphatidate acyltransferase: agpat2 (132991826); lysocardiolipin and lysophospholipid acyltransferase: lclat1 (132992956); lysophospholipid acyltransferase 1/2: mboat1 (132984235), mboat2b (132985450), mboat2a (132992830); lysophosphatidic acid acyltransferase / lysophosphatidylinositol acyltransferase: agpat4 (132975189), agpat3 (132987221); lysophosphatidiate acyltransferase: agpat5 (132975225).
  sn-Glycerol 3-phosphate <=> Glycerone phosphate. sn-Glycerol 3-phosphate + FAD <=> Glycerone phosphate + FADH2 (R00848, EC 1.1.5.3). Catalysed by glycerol-3-phosphate dehydrogenase: gpd2 (132959810).
  sn-Glycerol 3-phosphate => 1-Acyl-sn-glycerol 3-phosphate. sn-Glycerol 3-phosphate + Acyl-CoA <=> 1-Acyl-sn-glycerol 3-phosphate + CoA (R00851, EC 2.3.1.15). Catalysed by glycerol-3-phosphate O-acyltransferase 1/2: gpam (132954968), gpat2 (132974517); glycerol-3-phosphate O-acyltransferase 3/4: 132974043, agpat9l (132974476), gpat3 (132992091), 132992486.
  CDP-glycerol => sn-Glycerol 3-phosphate. CDP-glycerol + H2O <=> CMP + sn-Glycerol 3-phosphate (R00855, EC 3.6.1.16). Catalysed by manganese-dependent ADP-ribose/CDP-alcohol diphosphatase: adprm (132955002).
  Phosphatidylcholine => Phosphatidylserine. Phosphatidylcholine + L-Serine <=> Phosphatidylserine + Choline (R07377). Catalysed by phosphatidylserine synthase 1: ptdss1a (132983915), ptdss1b (132990695).
  Phosphatidylserine => 2-Acyl-sn-glycero-3-phosphoserine. Phosphatidylserine + H2O <=> 2-Acyl-sn-glycero-3-phosphoserine + Fatty acid (R04034, EC 3.1.1.111, 3.1.1.32). Catalysed by phosphatidylserine sn-1 acylhydrolase: pla1a (132986863); HRAS-like suppressor 3: plaat1l, 132982036, 132993391.
  2-Acyl-sn-glycero-3-phosphocholine => sn-Glycero-3-phosphocholine. 2-Acyl-sn-glycero-3-phosphocholine + H2O <=> sn-Glycero-3-phosphocholine + Fatty acid (R02747, EC 3.1.1.5). Catalysed by lysophospholipase II: lypla2 (132991554); phospholipase B1, membrane-associated: 132984799, 132985136, 132992941, plb1; lysophospholipid hydrolase: pnpla7b, pnpla7a, pnpla6.
  Phosphatidylethanolamine => Phosphatidate. Phosphatidylethanolamine + H2O <=> Ethanolamine + Phosphatidate (R02051, EC 3.1.4.4). Catalysed by phospholipase D1/2: pld2, pld1a, pld1b; phospholipase D3/4: pld3, 132993660.
  Phosphatidylethanolamine => Ethanolamine phosphate + 1,2-Diacyl-sn-glycerol. Phosphatidylethanolamine + H2O <=> 1,2-Diacyl-sn-glycerol + Ethanolamine phosphate (R02052, EC 3.1.4.62). Catalysed by sphingomyelin synthase / ceramide phosphoethanolamine synthase / phosphatidylethanolamine phospholipase C: 132958392, sgms1a (132975387), sgms2a (132990160); ceramide phosphoethanolamine synthase / phosphatidylethanolamine phospholipase C: 132955260, 132975230.
  Ethanolamine phosphate => Acetaldehyde. Ethanolamine phosphate + H2O <=> Acetaldehyde + Ammonia + Orthophosphate (R00748, EC 4.2.3.2). Catalysed by ethanolamine-phosphate phospho-lyase: etnppl (132958799).
  Ethanolamine phosphate => N-Methylethanolamine phosphate. S-Adenosyl-L-methionine + Ethanolamine phosphate <=> S-Adenosyl-L-homocysteine + N-Methylethanolamine phosphate (R02037, EC 2.1.1.103). Catalysed by phosphoethanolamine N-methyltransferase: pmt (132981864).
  N-Methylethanolamine phosphate => Phosphodimethylethanolamine. S-Adenosyl-L-methionine + N-Methylethanolamine phosphate <=> S-Adenosyl-L-homocysteine + Phosphodimethylethanolamine (R06868, EC 2.1.1.103). Catalysed by phosphoethanolamine N-methyltransferase: pmt.
  Phosphodimethylethanolamine => Choline phosphate. S-Adenosyl-L-methionine + Phosphodimethylethanolamine <=> S-Adenosyl-L-homocysteine + Choline phosphate (R06869, EC 2.1.1.103). Catalysed by phosphoethanolamine N-methyltransferase: pmt.
  Ethanolamine phosphate => Ethanolamine. Ethanolamine phosphate + H2O <=> Ethanolamine + Orthophosphate (R06870, EC 3.1.3.75). Catalysed by phosphoethanolamine/phosphocholine phosphatase: phospho1, 132955414.
  Phosphatidylethanolamine => 1-Acyl-sn-glycero-3-phosphoethanolamine. Phosphatidylethanolamine + H2O <=> 1-Acyl-sn-glycero-3-phosphoethanolamine + Fatty acid (R02053, EC 3.1.1.4). Catalysed by secretory phospholipase A2: pla2g10, pla2g1b, 132973902, 132974022, pla2g12b, proca1, 132981632, pla2g12a, pla2g3, 132992317; phospholipase B1, membrane-associated: 132984799, 132985136, 132992941, plb1; cytosolic phospholipase A2: 132954035, 132954366, 132955461, 132968251, 132995778; calcium-independent phospholipase A2: pla2g6; HRAS-like suppressor 3: plaat1l, 132982036, 132993391.
  1-Acyl-sn-glycero-3-phosphoethanolamine => sn-Glycero-3-phosphoethanolamine. 1-Acyl-sn-glycero-3-phosphoethanolamine + H2O <=> Fatty acid + sn-Glycero-3-phosphoethanolamine (R03416, EC 3.1.1.5). Catalysed by lysophospholipase I: lypla1; phospholipase B1, membrane-associated: 132984799, 132985136, 132992941, plb1; lysophospholipid hydrolase: pnpla7b, pnpla7a, pnpla6.
  sn-Glycero-3-phosphoethanolamine => Ethanolamine + sn-Glycerol 3-phosphate. sn-Glycero-3-phosphoethanolamine + H2O <=> Ethanolamine + sn-Glycerol 3-phosphate (R01470, EC 3.1.4.2). Catalysed by glycerophosphocholine phosphodiesterase GPCPD1: gpcpd1; glycerophosphocholine phosphodiesterase: gdpd5b.
  1-Acyl-sn-glycero-3-phosphoethanolamine => Phosphatidylethanolamine. Phosphatidylethanolamine + CoA <=> 1-Acyl-sn-glycero-3-phosphoethanolamine + Acyl-CoA (R04480, EC 2.3.1.23). Catalysed by lysophospholipid acyltransferase: lpcat4; lysophospholipid acyltransferase 5: lpcat3; lysophospholipid acyltransferase 1/2: mboat1, mboat2b, mboat2a.
  Phosphatidylethanolamine => 2-Acyl-sn-glycero-3-phosphoethanolamine. Phosphatidylethanolamine + H2O <=> 2-Acyl-sn-glycero-3-phosphoethanolamine + Fatty acid (R02054, EC 3.1.1.32). Catalysed by HRAS-like suppressor 3: plaat1l, 132982036, 132993391.
  2-Acyl-sn-glycero-3-phosphoethanolamine => sn-Glycero-3-phosphoethanolamine. 2-Acyl-sn-glycero-3-phosphoethanolamine + H2O <=> Fatty acid + sn-Glycero-3-phosphoethanolamine (R03417, EC 3.1.1.5). Catalysed by lysophospholipase II: lypla2; phospholipase B1, membrane-associated: 132984799, 132985136, 132992941, plb1; lysophospholipid hydrolase: pnpla7b, pnpla7a, pnpla6.
  Phosphatidylethanolamine => Phosphatidylserine. Phosphatidylethanolamine + L-Serine <=> Phosphatidylserine + Ethanolamine (R07376, EC 2.7.8.29). Catalysed by phosphatidylserine synthase 2: ptdss2 (132972796).
  CDP-diacylglycerol => Phosphatidylglycerophosphate. CDP-diacylglycerol + sn-Glycerol 3-phosphate <=> CMP + Phosphatidylglycerophosphate (R01801, EC 2.7.8.5). Catalysed by CDP-diacylglycerol---glycerol-3-phosphate 3-phosphatidyltransferase: 132955847.
  CDP-diacylglycerol + Phosphatidylglycerol => Cardiolipin. Phosphatidylglycerol + CDP-diacylglycerol <=> Cardiolipin + CMP (R02030, EC 2.7.8.41). Catalysed by cardiolipin synthase (CMP-forming): crls1 (132975608).
  Monolysocardiolipin => Cardiolipin. Acyl-CoA + Monolysocardiolipin <=> CoA + Cardiolipin (R09037, EC 2.3.1.-). Catalysed by monolysocardiolipin acyltransferase: tafazzin (132990209); lysocardiolipin and lysophospholipid acyltransferase: lclat1.
  CDP-diacylglycerol => 1-Phosphatidyl-D-myo-inositol. CDP-diacylglycerol + myo-Inositol <=> CMP + 1-Phosphatidyl-D-myo-inositol (R01802, EC 2.7.8.11). Catalysed by CDP-diacylglycerol--inositol 3-phosphatidyltransferase: cdipt (132995561).
  1-Acylglycerophosphoinositol => 1-Phosphatidyl-D-myo-inositol. Acyl-CoA + 1-Acylglycerophosphoinositol <=> CoA + 1-Phosphatidyl-D-myo-inositol (R09034, EC 2.3.1.-). Catalysed by lysocardiolipin and lysophospholipid acyltransferase: lclat1; lysophospholipid acyltransferase 7: mboat7 (132983854); lysophosphatidic acid acyltransferase / lysophosphatidylinositol acyltransferase: agpat4, agpat3.
  1-Acyl-sn-glycero-3-phosphoserine => Phosphatidylserine. Acyl-CoA + 1-Acyl-sn-glycero-3-phosphoserine <=> CoA + Phosphatidylserine (R09035, EC 2.3.1.-). Catalysed by lysophospholipid acyltransferase: lpcat4; lysophospholipid acyltransferase 5: lpcat3; lysophospholipid acyltransferase 1/2: mboat1, mboat2b, mboat2a.
  1-Acyl-sn-glycero-3-phosphoglycerol => Phosphatidylglycerol. Acyl-CoA + 1-Acyl-sn-glycero-3-phosphoglycerol <=> CoA + Phosphatidylglycerol (R09036, EC 2.3.1.-). Catalysed by lysophosphatidylcholine acyltransferase / lyso-PAF acetyltransferase: lpcat2, 132984250, lpcat1; lysophospholipid acyltransferase: lpcat4; lysocardiolipin and lysophospholipid acyltransferase: lclat1; lysophosphatidylglycerol acyltransferase 1: lpgat1 (132984858).

[Modules complete in this genome]
  Phosphatidylcholine (PC) biosynthesis, choline => PC (M00090)
  Phosphatidylcholine (PC) biosynthesis, PE => PC (M00091)
  Phosphatidylethanolamine (PE) biosynthesis, ethanolamine => PE (M00092)
